Folate biosynthesis - Raoultibacter timonensis
KEGG pathway rts00790
Organism: Raoultibacter timonensis (Prokaryotes > Bacteria > Actinomycetota > Raoultibacter)
Projected from a reference pathway through KEGG orthologs, so not all of it need apply to this organism.
Class: Metabolism > Metabolism of cofactors and vitamins

Reactions
  GTP => Formamidopyrimidine nucleoside triphosphate. GTP + H2O <=> Formamidopyrimidine nucleoside triphosphate (R00428, EC 3.5.4.16). Catalysed by GTP cyclohydrolase IA: folE (CE91St31_31330).
  Formamidopyrimidine nucleoside triphosphate => 2,5-Diaminopyrimidine nucleoside triphosphate. Formamidopyrimidine nucleoside triphosphate + H2O <=> 2,5-Diaminopyrimidine nucleoside triphosphate + Formate (R05046, EC 3.5.4.16). Catalysed by GTP cyclohydrolase IA: folE.
  2,5-Diaminopyrimidine nucleoside triphosphate <=> 2,5-Diamino-6-(5'-triphosphoryl-3',4'-trihydroxy-2'-oxopentyl)-amino-4-oxopyrimidine (R05048, EC 3.5.4.16). Catalysed by GTP cyclohydrolase IA: folE.
  2,5-Diamino-6-(5'-triphosphoryl-3',4'-trihydroxy-2'-oxopentyl)-amino-4-oxopyrimidine => 7,8-Dihydroneopterin 3'-triphosphate. 7,8-Dihydroneopterin 3'-triphosphate + H2O <=> 2,5-Diamino-6-(5'-triphosphoryl-3',4'-trihydroxy-2'-oxopentyl)-amino-4-oxopyrimidine (R04639, EC 3.5.4.16). Catalysed by GTP cyclohydrolase IA: folE.
  6-(Hydroxymethyl)-7,8-dihydropterin => Dihydropteroate. 6-(Hydroxymethyl)-7,8-dihydropterin + 4-Aminobenzoate <=> Dihydropteroate + H2O (R03066, EC 2.5.1.15). Catalysed by dihydropteroate synthase: CE91St31_29590.
  6-Hydroxymethyl-7,8-dihydropterin diphosphate => Dihydropteroate. 6-Hydroxymethyl-7,8-dihydropterin diphosphate + 4-Aminobenzoate <=> Diphosphate + Dihydropteroate (R03067, EC 2.5.1.15). Catalysed by dihydropteroate synthase: CE91St31_29590.
  Dihydropteroate => Dihydrofolate. ATP + Dihydropteroate + L-Glutamate <=> ADP + Orthophosphate + Dihydrofolate (R02237, EC 6.3.2.12, 6.3.2.17). Catalysed by dihydrofolate synthase / folylpolyglutamate synthase: folC (CE91St31_06790).
  GTP => (8S)-3',8-Cyclo-7,8-dihydroguanosine 5'-triphosphate. GTP + S-Adenosyl-L-methionine + Reduced acceptor <=> (8S)-3',8-Cyclo-7,8-dihydroguanosine 5'-triphosphate + 5'-Deoxyadenosine + L-Methionine + Acceptor (R09394, EC 4.1.99.22). Catalysed by GTP 3',8-cyclase: moaA (CE91St31_10780).
  (8S)-3',8-Cyclo-7,8-dihydroguanosine 5'-triphosphate => Precursor Z. (8S)-3',8-Cyclo-7,8-dihydroguanosine 5'-triphosphate + H2O <=> Precursor Z + Diphosphate (R11372, EC 4.6.1.17). Catalysed by cyclic pyranopterin monophosphate synthase: moaC (CE91St31_10790).
  Adenylated molybdopterin => Molybdoenzyme molybdenum cofactor. Adenylated molybdopterin + Molybdate <=> Molybdoenzyme molybdenum cofactor + AMP + H2O (R09735, EC 2.10.1.1). Catalysed by molybdopterin molybdotransferase: CE91St31_06610, CE91St31_31450.
  Tetrahydrofolate <=> THF-L-glutamate. ATP + Tetrahydrofolate + L-Glutamate <=> ADP + Orthophosphate + THF-L-glutamate (R00942, EC 6.3.2.17). Catalysed by dihydrofolate synthase / folylpolyglutamate synthase: folC.
  THF-polyglutamate <=> THF-polyglutamate. ATP + THF-polyglutamate(n) + L-Glutamate <=> ADP + Orthophosphate + THF-polyglutamate(n+1) (R04241, EC 6.3.2.17). Catalysed by dihydrofolate synthase / folylpolyglutamate synthase: folC.
